Biotin biosynthesis in Stenotrophomonas maltophilia K279a

Genome GCF_000072485.1 (Gammaproteobacteria); 6 of 8 orthologous groups present.

- UbiE, Ubiquinone/menaquinone biosynthesis C-methylase UbiE/MenG (COG2226): SMLT_RS03010 (WP_012479068.1, 223 aa), SMLT_RS03740 (WP_005408109.1, 275 aa), SMLT_RS05190 (WP_012479320.1, 224 aa), SMLT_RS10235 (WP_012480004.1, 256 aa), SMLT_RS13600 (WP_012480540.1, 275 aa), SMLT_RS14150 (WP_012480616.1, 216 aa), SMLT_RS15115 (WP_005410251.1, 309 aa), SMLT_RS19335 (WP_012481297.1, 253 aa), SMLT_RS20240 (WP_012481414.1, 583 aa), SMLT_RS21165 (WP_012481537.1, 294 aa)
- BioF, 7-keto-8-aminopelargonate synthetase (COG0156; EC 2.3.1.47): SMLT_RS04575 (WP_012479249.1, 402 aa), SMLT_RS21150 (WP_005411516.1, 407 aa)
  6-carboxyhexanoyl-[ACP] + L-alanine + H(+) = (8S)-8-amino-7-oxononanoate + holo-[ACP] + CO2
- BioA, Adenosylmethionine-8-amino-7-oxononanoate aminotransferase (COG0161; EC 2.6.1.62): SMLT_RS07550 (WP_012479649.1, 450 aa), SMLT_RS17455 (WP_033833434.1, 463 aa)
  (8S)-8-amino-7-oxononanoate + S-adenosyl-L-methionine = S-adenosyl-4-methylsulfanyl-2-oxobutanoate + (7R,8S)-7,8-diammoniononanoate
- BioD, Dethiobiotin synthetase (COG0132; EC 6.3.3.3): SMLT_RS02815 (WP_012479040.1, 227 aa)
  (7R,8S)-7,8-diammoniononanoate + CO2 + ATP = (4R,5S)-dethiobiotin + ADP + phosphate + 3 H(+)
- BioB, Biotin synthase (COG0502; EC 2.8.1.6): SMLT_RS21145 (WP_005414796.1, 347 aa)
  (4R,5S)-dethiobiotin + (sulfur carrier)-SH + 2 reduced [2Fe-2S]-[ferredoxin] + 2 S-adenosyl-L-methionine = (sulfur carrier)-H + biotin + 2 5'-deoxyadenosine + 2 L-methionine + 2 oxidized [2Fe-2S]-[ferredoxin]
- BirA2, Biotin-protein ligase (COG0340; EC 6.3.4.15): SMLT_RS01315 (WP_012478821.1, 322 aa)
  biotin + L-lysyl-[protein] + ATP = N(6)-biotinyl-L-lysyl-[protein] + AMP + diphosphate + H(+)
Not found in this genome: CypX (COG2124), BioW (COG1424)
